Glycerolipid metabolism - Microbulbifer variabilis
KEGG pathway mvb00561
Organism: Microbulbifer variabilis (Prokaryotes > Bacteria > other Gammaproteobacteria > Microbulbifer)
The steps and any description are KEGG's general ones. This genome's genes are matched to them by orthology.
Only part of this genome's gene assignments is listed here.
Class: Metabolism > Lipid metabolism

[Acylglycerol degradation (module M00098, partly present)]
1) Triacylglycerol => 1,2-Diacyl-sn-glycerol. Triacylglycerol + H2O <=> 1,2-Diacyl-sn-glycerol + Fatty acid (R02250, EC 3.1.1.3). Catalysed by triacylglycerol lipase: MJO52_19590.
2) 1,2-Diacyl-sn-glycerol => 1-Acylglycerol. 1,2-Diacyl-sn-glycerol + H2O <=> 1-Acylglycerol + Fatty acid (R02687, EC 3.1.1.3). Catalysed by triacylglycerol lipase: MJO52_19590.
3) 1-Acylglycerol => Glycerol. Reaction R01351.

[Further reactions]
UDP-glucose => UDP-6-sulfoquinovose. UDP-glucose + Sulfite <=> UDP-6-sulfoquinovose + H2O (R05775, EC 3.13.1.1). Catalysed by UDP-sulfoquinovose synthase: MJO52_04895, MJO52_13110.
Glycerol => sn-Glycerol 3-phosphate. ATP + Glycerol <=> ADP + sn-Glycerol 3-phosphate (R00847, EC 2.7.1.30). Catalysed by glycerol kinase: glpK (MJO52_15295).
1,2-Diacyl-sn-glycerol => Phosphatidate. ATP + 1,2-Diacyl-sn-glycerol <=> ADP + Phosphatidate (R02240, EC 2.7.1.107). Catalysed by diacylglycerol kinase (ATP): MJO52_02040.
1,2-Diacyl-sn-glycerol => 1,2-Diacyl-3-alpha-D-glucosyl-sn-glycerol. UDP-glucose + 1,2-Diacyl-sn-glycerol <=> UDP + 1,2-Diacyl-3-alpha-D-glucosyl-sn-glycerol (R10850, EC 2.4.1.337). Catalysed by 1,2-diacylglycerol 3-alpha-glucosyltransferase/glucuronosyltransferase: MJO52_04900.
D-Glyceraldehyde <=> D-Glycerate. D-Glyceraldehyde + NAD+ + H2O <=> D-Glycerate + NADH + H+ (R01752, EC 1.2.1.3). Catalysed by aldehyde dehydrogenase (NAD+): MJO52_05565, MJO52_06915, MJO52_17625.
D-Glycerate => 3-Phospho-D-glycerate. ATP + D-Glycerate <=> ADP + 3-Phospho-D-glycerate (R01514, EC 2.7.1.31). Catalysed by D-glycerate 3-kinase: MJO52_03375.
Acyl-[acyl-carrier protein] => Acyl phosphate. Acyl-[acyl-carrier protein] + Orthophosphate <=> Acyl phosphate + Acyl-carrier protein (R12240, EC 2.3.1.274). Catalysed by phosphate acyltransferase: plsX (MJO52_11680).
